Protein lipoylation via endogenous pathway in Georgenia subflava

Class: Protein modification. Proteins placed by automatic annotation (unreviewed entries).

Sub-pathway: protein N(6)-(lipoyl)lysine from octanoyl-[acyl-carrier-protein]
Step 1 of 2: lipoyl(octanoyl) transferase (EC 2.3.1.181). Genes: lipB (GB881_11495, A0A6N7ER57)
  octanoyl-[ACP] + L-lysyl-[protein] = N(6)-octanoyl-L-lysyl-[protein] + holo-[ACP] + H(+) [RHEA:17665]
Step 2 of 2: lipoyl synthase (EC 2.8.1.8). Genes: lipA (GB881_11500, A0A6N7EMB4)
  [[Fe-S] cluster scaffold protein carrying a second [4Fe-4S](2+) cluster] + N(6)-octanoyl-L-lysyl-[protein] + 2 oxidized [2Fe-2S]-[ferredoxin] + 2 S-adenosyl-L-methionine + 4 H(+) = [[Fe-S] cluster scaffold protein] + N(6)-[(R)-dihydrolipoyl]-L-lysyl-[protein] + 4 Fe(3+) + 2 hydrogen sulfide + 2 5'-deoxyadenosine + 2 L-methionine + 2 reduced [2Fe-2S]-[ferredoxin] [RHEA:16585]
